A KEGG organism pathway
Organism: Roseateles amylovorans (Prokaryotes > Bacteria > Betaproteobacteria > Roseateles)
Derived from the reference map by orthology, which does not show that the pathway is active here.
Only part of this genome's gene assignments is listed here.

## Genes
- ligD (N4261_10485): non-homologous end-joining DNA ligase [K01971; EC 6.5.1.1]

Name of this pathway: Non-homologous end-joining - Roseateles amylovorans
KEGG pathway roi03450
Class: Genetic Information Processing > Replication and repair
